Benzoate degradation - Levilactobacillus brevis ATCC 367
KEGG pathway lbr00362
Organism: Levilactobacillus brevis ATCC 367 (Prokaryotes > Bacteria > Bacilli > Levilactobacillus)
The steps and any description are KEGG's general ones. This genome's genes are matched to them by orthology.
Class: Metabolism > Xenobiotics biodegradation and metabolism

Reactions:
2-Hydroxymuconate <=> gamma-Oxalocrotonate (R03966, EC 5.3.2.6). Catalysed by 4-oxalocrotonate tautomerase: LVIS_0898.
2-Carboxy-2,5-dihydro-5-oxofuran-2-acetate <=> 2-Oxo-2,3-dihydrofuran-5-acetate. 2-Carboxy-2,5-dihydro-5-oxofuran-2-acetate <=> 2-Oxo-2,3-dihydrofuran-5-acetate + CO2 (R03470, EC 4.1.1.44). Catalysed by 4-carboxymuconolactone decarboxylase: LVIS_1969.
(S)-3-Hydroxybutanoyl-CoA => Acetoacetyl-CoA. (S)-3-Hydroxybutanoyl-CoA + NADP+ <=> Acetoacetyl-CoA + NADPH + H+ (R01976, EC 1.1.1.157). Catalysed by 3-hydroxybutyryl-CoA dehydrogenase: LVIS_0594.
Acetoacetyl-CoA => Acetyl-CoA. 2 Acetyl-CoA <=> CoA + Acetoacetyl-CoA (R00238, EC 2.3.1.9). Catalysed by acetyl-CoA C-acetyltransferase: LVIS_2218.
